Glycine biosynthesis in Actinoplanes missouriensis 431

Class: Amino-acid biosynthesis. Proteins placed by automatic annotation (unreviewed entries).

Sub-pathway: glycine from L-serine
Step 1 of 1: glycine hydroxymethyltransferase (EC 2.1.2.1). Genes: glyA (AMIS_4650, I0GY48), glyA (AMIS_72010, I0HHD4)
  (6R)-5,10-methylene-5,6,7,8-tetrahydrofolate + glycine + H2O = (6S)-5,6,7,8-tetrahydrofolate + L-serine [RHEA:15481]
